# Protein biosynthesis > ribosome biogenesis > small ribosomal subunit (SSU) > SSU proteome > component RPS2

Organism: Cenchrus purpureus
Source: MapMan bin assignment (PLAZA 5.0)

Genes assigned to this bin (3):
- GWHGAORA050462
- GWHGAORA050469
- GWHGAORA020152

Identifier: 17.1.3.1.2
Parent bin: Protein biosynthesis > ribosome biogenesis > small ribosomal subunit (SSU) > SSU proteome
